A KEGG organism pathway
Organism: Rothia amarae (Prokaryotes > Bacteria > Actinomycetota > Rothia)
Genes are placed on KEGG's reference pathway by orthology. The organism may not use every step.
Only part of this genome's gene assignments is listed here.

[Genes]
- IDM48_05245: exodeoxyribonuclease III [K01142; EC 3.1.11.2]
- IDM48_05440: DNA-3-methyladenine glycosylase I [K01246; EC 3.2.2.20]
- IDM48_07450: DNA-3-methyladenine glycosylase I [K01246; EC 3.2.2.20]
- ligA (IDM48_08315): NAD-dependent DNA ligase LigA [K01972; EC 6.5.1.2]
- IDM48_01550: A/G-specific adenine glycosylase [K03575; EC 3.2.2.31]
- IDM48_02035: uracil-DNA glycosylase [K03648; EC 3.2.2.27]
- IDM48_06895: mismatch-specific DNA-glycosylase [K03649; EC 3.2.2.28]
- IDM48_05480: Fpg/Nei family DNA glycosylase [K05522; EC 3.2.2.-, 4.2.99.18]
- IDM48_09655: Fpg/Nei family DNA glycosylase [K05522; EC 3.2.2.-, 4.2.99.18]
- mutM (IDM48_05205): bifunctional DNA-formamidopyrimidine glycosylase/DNA-(apurinic or apyrimidinic site) lyase [K10563; EC 3.2.2.23, 4.2.99.18]
- nth (IDM48_02480): endonuclease III [K10773; EC 3.2.2.-, 4.2.99.18]

The pathway described above: Base excision repair - Rothia amarae
KEGG pathway rama03410
Class: Genetic Information Processing > Replication and repair
